One subsystem of AGORA2 Lactobacillus pontis DSM 8475, a genome-scale metabolic model of Lactobacillus pontis DSM 8475, version 2.01: 51 reactions and 27 genes.
Reactions are grouped by the subsystem they have in other AGORA2 strains.

- AMP + ATP <=> 2 ADP in the cytoplasm. Adenylate Kinase (EC 2.7.4.3), encoded by FD34_RS00755.
- AMP + triphosphate(5-) <=> ADP + Diphosphate in the cytoplasm. adenylate kinase (Inorganic triphosphate) (EC 2.7.4.3), encoded by FD34_RS00755.
- ADPribose + Water => AMP + 2 proton + alpha-D-Ribose 5-phosphate in the cytoplasm. ADPribose Diphosphatase (EC 3.6.1.13), encoded by FD34_RS07870 or FD34_RS07090.
- Water + adenosine 3,5-bismonophosphate(4-) => AMP + hydrogenphosphate in the cytoplasm. 3, 5-Bisphosphate Nucleotidase (EC 3.1.3.7, 3.1.3.97), no gene assigned.
- ATP + Cytidine => ADP + CMP + proton in the cytoplasm. ATPcytidine 5-Phosphotransferase (EC 2.7.1.213, 2.7.1.48), encoded by FD34_RS03335.
- Cytidine + GTP => CMP + GDP + proton in the cytoplasm. cytidine kinase (GTP) (EC 2.7.1.213, 2.7.1.48), encoded by FD34_RS03335.
- ATP + CMP <=> ADP + CDP in the cytoplasm. Cytidylate Kinase (CMP) (EC 2.7.4.14, 2.7.4.25), encoded by FD34_RS07750.
- ATP + CDP <=> ADP + CTP in the cytoplasm. Nucleoside-Diphosphate Kinase (ATP:CDP) (EC 2.7.4.6), encoded by FD34_RS02545.
- CTP + Reduced thioredoxin => dCTP + Water + Oxidized thioredoxin in the cytoplasm. ribonucleoside-triphosphate reductase (CTP) (EC 1.17.4.2), encoded by FD34_RS03480.
- ATP + dCDP <=> ADP + dCTP in the cytoplasm. Nucleoside-Diphosphate Kinase (ATP:dCDP) (EC 2.7.4.6), encoded by FD34_RS02545.
- CDP + Reduced thioredoxin => dCDP + Water + Oxidized thioredoxin in the cytoplasm. Ribonucleoside-Diphosphate Reductase (CDP) (EC 1.17.4.1), encoded by unknown gene and FD34_RS04710 and FD34_RS05215.
- ATP + dCMP <=> ADP + dCDP in the cytoplasm. Cytidylate Kinase (dCMP) (EC 2.7.4.13, 2.7.4.14, 2.7.4.25), encoded by FD34_RS07750.
- 2-deoxyadenosine + Water + proton => Deoxyinosine + Ammonium in the cytoplasm. Deoxyadenosine Deaminase (EC 3.5.4.4), encoded by FD34_RS01415.
- ATP + 2-deoxyadenosine => ADP + dAMP(2-) + proton in the cytoplasm. Deoxyadenosine Kinase (EC 2.7.1.145, 2.7.1.74, 2.7.1.76), encoded by (FD34_RS05560 or FD34_RS06675) and (FD34_RS06675 or FD34_RS05560).
- ATP + dAMP(2-) <=> ADP + dADP in the cytoplasm. ATP:AMP Phosphotransferase Ec:2.7.4.11, encoded by FD34_RS00755.
- dATP + GMP <=> dADP + GDP in the cytoplasm. guanylate kinase (GMPdATP) (EC 2.7.4.8), encoded by FD34_RS01570 or FD34_RS01155.
- ATP + dADP <=> ADP + dATP in the cytoplasm. Nucleoside-Diphosphate Kinase (ATP:dADP) (EC 2.7.4.6), encoded by FD34_RS02545.
- ATP + Deoxyuridine => ADP + dUMP + proton in the cytoplasm. Deoxyuridine Kinase (ATP:Deoxyuridine) (EC 2.7.1.145, 2.7.1.21), encoded by FD34_RS04445.
- dUMP + 5,10-Methylenetetrahydrofolate => 7,8-Dihydrofolate + dTMP in the cytoplasm. Thymidylate Synthase (EC 2.1.1.45), encoded by FD34_RS07790.
- ATP + dTMP => ADP + dTDP in the cytoplasm. DTMP Kinase (EC 2.7.4.12, 2.7.4.13, 2.7.4.9), encoded by FD34_RS05180.
- ATP + dTDP <=> ADP + dTTP in the cytoplasm. Nucleoside-Diphosphate Kinase (ATP:dTDP) (EC 2.7.4.6), encoded by FD34_RS02545.
- Deoxyuridine + hydrogenphosphate <=> 2-Deoxy-D-ribose 1-phosphate + uracil in the cytoplasm. Deoxyuridine Phosphorylase (EC 2.4.2.1, 2.4.2.2, 2.4.2.3, 2.4.2.4), encoded by FD34_RS04925.
- Guanosine + Water => Guanine + D-ribose in the cytoplasm. Guanosine ribohydrolase (EC 3.2.2.1), encoded by FD34_RS02120 or FD34_RS03675.
- Water + Inosine => Hypoxanthine + D-ribose in the cytoplasm. Inosine hydrolase (EC 3.2.2.8), encoded by FD34_RS03675 or FD34_RS02120.
- ATP + GDP <=> ADP + GTP in the cytoplasm. Nucleoside-Diphosphate Kinase (ATP:GDP) (EC 2.7.4.6), encoded by FD34_RS02545.
- ATP + UDP <=> ADP + UTP in the cytoplasm. Nucleoside-Diphosphate Kinase (ATP:UDP) (EC 2.7.4.6), encoded by FD34_RS02545.
- ATP + Ammonium + UTP => ADP + CTP + 2 proton + hydrogenphosphate in the cytoplasm. CTP Synthase (NH3) (EC 6.3.4.2), encoded by FD34_RS02365.
- Cytidine + UTP => CMP + proton + UDP in the cytoplasm. UTPcytidine 5-phosphotransferase (EC 2.7.1.48), encoded by FD34_RS03335.
- Reduced thioredoxin + UTP => dUTP + Water + Oxidized thioredoxin in the cytoplasm. ribonucleoside-triphosphate reductase (UTP) (EC 1.17.4.2), encoded by FD34_RS03480.
- ATP + dUDP <=> ADP + dUTP in the cytoplasm. Nucleoside-Diphosphate Kinase (ATP:dUDP) (EC 2.7.4.6), encoded by FD34_RS02545.
- Adenosine + hydrogenphosphate <=> Adenine + alpha-D-Ribose 1-phosphate in the cytoplasm. Purine-Nucleoside Phosphorylase (Adenosine) (EC 2.4.2.1), encoded by FD34_RS04925.
- Adenine + Water + proton => Hypoxanthine + Ammonium in the cytoplasm. adenine deaminase (EC 3.5.4.2), encoded by FD34_RS01405.
- hydrogenphosphate + xanthosine <=> alpha-D-Ribose 1-phosphate + Xanthine in the cytoplasm. Purine-Nucleoside Phosphorylase (Xanthosine) (EC 2.4.2.-, 2.4.2.1), encoded by FD34_RS04925.
- ADP + Reduced thioredoxin => dADP + Water + Oxidized thioredoxin in the cytoplasm. Ribonucleoside-Diphosphate Reductase (ADP) (EC 1.17.4.1), encoded by FD34_RS05215 and unknown gene and FD34_RS04710.
- GDP + Reduced thioredoxin => dGDP + Water + Oxidized thioredoxin in the cytoplasm. Ribonucleoside-Diphosphate Reductase (GDP) (EC 1.17.4.1), encoded by unknown gene and FD34_RS04710 and FD34_RS05215.
- ATP + dGMP <=> ADP + dGDP in the cytoplasm. Deoxyguanylate Kinase (dGMP:ATP) (EC 2.7.4.12, 2.7.4.13, 2.7.4.8), encoded by FD34_RS01155 or FD34_RS01570.
- ATP + dGDP <=> ADP + dGTP in the cytoplasm. Nucleoside-Diphosphate Kinase (ATP:dGDP) (EC 2.7.4.6), encoded by FD34_RS02545.
- Reduced thioredoxin + UDP => dUDP + Water + Oxidized thioredoxin in the cytoplasm. Ribonucleoside-Diphosphate Reductase (UDP) (EC 1.17.4.1), encoded by unknown gene and FD34_RS04710 and FD34_RS05215.
- ATP + Reduced thioredoxin => dATP + Water + Oxidized thioredoxin in the cytoplasm. ribonucleoside-triphosphate reductase (ATP) (EC 1.17.4.2), encoded by FD34_RS03480.
- GTP + Reduced thioredoxin => dGTP + Water + Oxidized thioredoxin in the cytoplasm. ribonucleoside-triphosphate reductase (GTP) (EC 1.17.4.2), encoded by FD34_RS03480.
- ATP + Thymidine => ADP + dTMP + proton in the cytoplasm. Thymidine Kinase (ATP:Thymidine) (EC 2.7.1.145, 2.7.1.21), encoded by FD34_RS04445.
- ATP + UMP <=> ADP + UDP in the cytoplasm. UMP Kinase (EC 2.7.4.14, 2.7.4.22, 2.7.4.4), no gene assigned.
- Water + xanthosine => D-ribose + Xanthine in the cytoplasm. Xanthosine hydrolase (EC 3.2.2.8), encoded by FD34_RS02120 or FD34_RS03675.
- ATP + Deoxyguanosine => ADP + dGMP + proton in the cytoplasm. ATP:Deoxyguanosine 5-Phosphotransferase (EC 2.7.1.113), encoded by (FD34_RS06675 or FD34_RS05560) and (FD34_RS06675 or FD34_RS05560).
- L-aspartate + GTP + IMP => N6-(1,2-Dicarboxyethyl)-AMP + GDP + 2 proton + hydrogenphosphate in the cytoplasm. Adenylosuccinate Synthase (EC 6.3.4.4), encoded by FD34_RS06390.
- Cytidine + ITP(3-) => CMP + proton + IDP(3-) in the cytoplasm. ITPcytidine 5-phosphotransferase (EC 2.7.4.14), encoded by FD34_RS07750.
- ATP + IDP(3-) <=> ADP + ITP(3-) in the cytoplasm. Nucleoside-Diphosphate Kinase (ATP:IDP) (EC 2.7.4.6), encoded by FD34_RS02545.
- ATP + GMP <=> ADP + GDP in the cytoplasm. Guanylate Kinase (GMP:ATP) (EC 2.7.4.8), encoded by FD34_RS01155 or FD34_RS01570.
- GMP + 2 proton + Nicotinamide adenine dinucleotide phosphate - reduced => IMP + Nicotinamide adenine dinucleotide phosphate + Ammonium in the cytoplasm. GMP Reductase (EC 1.7.1.7), encoded by FD34_RS06385.
- Water + IMP + Nicotinamide adenine dinucleotide => proton + Nicotinamide adenine dinucleotide - reduced + Xanthosine 5-phosphate in the cytoplasm. IMP Dehydrogenase (EC 1.1.1.205), encoded by FD34_RS04090 or FD34_RS02890.
- ATP + L-glutamine + Water + Xanthosine 5-phosphate => AMP + L-glutamate + GMP + 2 proton + Diphosphate in the cytoplasm. GMP Synthase (EC 6.3.5.2), encoded by FD34_RS01280.

Genes: FD34_RS01405, FD34_RS00755, FD34_RS07870, FD34_RS07090, FD34_RS06390, FD34_RS02365, FD34_RS03335, FD34_RS07750, FD34_RS01415, FD34_RS05560, FD34_RS06675, FD34_RS01155, FD34_RS01570, FD34_RS05180, FD34_RS04445, FD34_RS04925, FD34_RS06385, FD34_RS01280, FD34_RS02120, FD34_RS03675, FD34_RS04090, FD34_RS02890, FD34_RS02545, FD34_RS05215, FD34_RS04710, FD34_RS03480, FD34_RS07790

Subsystem: Nucleotide interconversion